Pathway: Methane metabolism - Sphingopyxis terrae subsp. terrae
KEGG pathway ster00680
Organism: Sphingopyxis terrae subsp. terrae (Prokaryotes > Bacteria > Alphaproteobacteria > Sphingopyxis)
Derived from the reference map by orthology, which does not show that the pathway is active here.
Class: Metabolism > Energy metabolism

[Serine biosynthesis, glycerate-3P => serine (module M00020, complete in this genome)]
1) 3-Phospho-D-glycerate => 3-Phosphonooxypyruvate. 3-Phospho-D-glycerate + NAD+ <=> 3-Phosphonooxypyruvate + NADH + H+ (R01513, EC 1.1.1.95). Catalysed by D-3-phosphoglycerate dehydrogenase / 2-oxoglutarate reductase: AOA14_11640.
2) 3-Phosphonooxypyruvate => O-Phospho-L-serine. O-Phospho-L-serine + 2-Oxoglutarate <=> 3-Phosphonooxypyruvate + L-Glutamate (R04173, EC 2.6.1.52). Catalysed by phosphoserine aminotransferase: AOA14_11645.
3) O-Phospho-L-serine => L-Serine. O-Phospho-L-serine + H2O <=> L-Serine + Orthophosphate (R00582, EC 3.1.3.3). Catalysed by phosphoserine phosphatase: AOA14_17295.

[Further reactions]
  Glycine => L-Serine. 5,10-Methylenetetrahydrofolate + Glycine + H2O <=> Tetrahydrofolate + L-Serine (R00945, EC 2.1.2.1). Catalysed by glycine hydroxymethyltransferase: glyA (AOA14_14150).
  2-Phospho-D-glycerate <=> Phosphoenolpyruvate. 2-Phospho-D-glycerate <=> Phosphoenolpyruvate + H2O (R00658, EC 4.2.1.11). Catalysed by enolase 1/2/3: AOA14_11060, eno (AOA14_13220).
  Phosphoenolpyruvate => Oxaloacetate. Orthophosphate + Oxaloacetate <=> H2O + Phosphoenolpyruvate + CO2 (R00345, EC 4.1.1.31). Catalysed by phosphoenolpyruvate carboxylase: AOA14_09895.
  Oxaloacetate => (S)-Malate. (S)-Malate + NAD+ <=> Oxaloacetate + NADH + H+ (R00342, EC 1.1.1.37). Catalysed by malate dehydrogenase: AOA14_10225.
  Acetate <=> Acetyl-CoA. ATP + Acetate + CoA <=> AMP + Diphosphate + Acetyl-CoA (R00235, EC 6.2.1.1). Catalysed by acetyl-CoA synthetase: AOA14_00455, AOA14_11405.
  (2R)-3-Sulfolactate => 3-Sulfopyruvate. (2R)-3-Sulfolactate + NAD+ <=> 3-Sulfopyruvate + NADH + H+ (R07136, EC 1.1.1.37). Catalysed by malate dehydrogenase: AOA14_10225.
  Glycerone phosphate <=> D-Fructose 1,6-bisphosphate. D-Fructose 1,6-bisphosphate <=> Glycerone phosphate + D-Glyceraldehyde 3-phosphate (R01068, EC 4.1.2.13). Catalysed by fructose-bisphosphate aldolase, class I: AOA14_15230.
  D-Fructose 1,6-bisphosphate => D-Fructose 6-phosphate. D-Fructose 1,6-bisphosphate + H2O <=> D-Fructose 6-phosphate + Orthophosphate (R00762, EC 3.1.3.11). Catalysed by fructose-1,6-bisphosphatase II / sedoheptulose-1,7-bisphosphatase: glpX (AOA14_08120).
  L-Serine => 5,10-Methylenetetrahydromethanopterin. L-Serine + 5,6,7,8-Tetrahydromethanopterin <=> 5,10-Methylenetetrahydromethanopterin + Glycine + H2O (R09099, EC 2.1.2.1). Catalysed by glycine hydroxymethyltransferase: glyA.
  2-Phospho-D-glycerate <=> 3-Phospho-D-glycerate (R01518, EC 5.4.2.11). Catalysed by 2,3-bisphosphoglycerate-dependent phosphoglycerate mutase: gpmA (AOA14_07960); 2,3-bisphosphoglycerate-dependent phosphoglycerate mutase: AOA14_03635.
  S-(Hydroxymethyl)glutathione => S-Formylglutathione. S-(Hydroxymethyl)glutathione + NAD+ <=> S-Formylglutathione + NADH + H+ (R06983, EC 1.1.1.284). Catalysed by S-(hydroxymethyl)glutathione dehydrogenase / alcohol dehydrogenase: AOA14_04045, AOA14_09850.
  S-Formylglutathione => Formate. S-Formylglutathione + H2O <=> Formate + Glutathione (R00527, EC 3.1.2.12). Catalysed by S-formylglutathione hydrolase: AOA14_04020.

[Modules complete in this genome]
  Serine biosynthesis, glycerate-3P => serine (M00020)
